Benzoate degradation - Granulicella tundricola
KEGG pathway acm00362
Organism: Granulicella tundricola (Prokaryotes > Bacteria > Acidobacteriota > Granulicella)
Projected from a reference pathway through KEGG orthologs, so not all of it need apply to this organism.
Class: Metabolism > Xenobiotics biodegradation and metabolism

Reactions:
- Catechol => 2-Hydroxymuconate semialdehyde. Catechol + Oxygen <=> 2-Hydroxymuconate semialdehyde (R00816, EC 1.13.11.2). Catalysed by catechol 2,3-dioxygenase: AciX9_1180.
- 2-Hydroxy-2,4-pentadienoate => 4-Hydroxy-2-oxopentanoate. 2-Hydroxy-2,4-pentadienoate + H2O <=> 4-Hydroxy-2-oxopentanoate (R02601, EC 4.2.1.80). Catalysed by 2-keto-4-pentenoate hydratase: AciX9_2126.
- 3-Oxoadipyl-CoA => Succinyl-CoA + Acetyl-CoA. Succinyl-CoA + Acetyl-CoA <=> CoA + 3-Oxoadipyl-CoA (R00829, EC 2.3.1.16). Catalysed by acetyl-CoA acyltransferase: AciX9_2142.
- 2-Carboxy-2,5-dihydro-5-oxofuran-2-acetate <=> 2-Oxo-2,3-dihydrofuran-5-acetate. 2-Carboxy-2,5-dihydro-5-oxofuran-2-acetate <=> 2-Oxo-2,3-dihydrofuran-5-acetate + CO2 (R03470, EC 4.1.1.44). Catalysed by 4-carboxymuconolactone decarboxylase: AciX9_0136.
- 3-Hydroxypimeloyl-CoA => 3-Oxopimeloyl-CoA. 3-Hydroxypimeloyl-CoA + NAD+ <=> 3-Oxopimeloyl-CoA + NADH + H+ (R05305, EC 1.1.1.35). Catalysed by 3-hydroxyacyl-CoA dehydrogenase: AciX9_2143.
- 3-Oxopimeloyl-CoA => Glutaryl-CoA. 3-Oxopimeloyl-CoA + CoA <=> Glutaryl-CoA + Acetyl-CoA (R05586, EC 2.3.1.16). Catalysed by acetyl-CoA acyltransferase: AciX9_2142.
- (S)-3-Hydroxybutanoyl-CoA => Acetoacetyl-CoA. (S)-3-Hydroxybutanoyl-CoA + NADP+ <=> Acetoacetyl-CoA + NADPH + H+ (R01976, EC 1.1.1.157). Catalysed by 3-hydroxybutyryl-CoA dehydrogenase: AciX9_1202.
- Acetoacetyl-CoA => Acetyl-CoA. 2 Acetyl-CoA <=> CoA + Acetoacetyl-CoA (R00238, EC 2.3.1.16, 2.3.1.9). Catalysed by acetyl-CoA C-acetyltransferase: AciX9_1021; acetyl-CoA acyltransferase: AciX9_2142.
- 3-Sulfocatechol => 2-Hydroxymuconate. 3-Sulfocatechol + Oxygen + H2O <=> 2-Hydroxymuconate + Sulfite (R07795, EC 1.13.11.2). Catalysed by catechol 2,3-dioxygenase: AciX9_1180.
